A KEGG organism pathway
Organism: Sphaerotilus microaerophilus (Prokaryotes > Bacteria > Betaproteobacteria > Sphaerotilus)
Derived from the reference map by orthology, which does not show that the pathway is active here.

## Genes
  CATMQ487_r00030: 16S ribosomal RNA [K01977]
  CATMQ487_r00040: 16S ribosomal RNA [K01977]
  CATMQ487_r00090: 16S ribosomal RNA [K01977]
  CATMQ487_r00020: 23S ribosomal RNA [K01980]
  CATMQ487_r00050: 23S ribosomal RNA [K01980]
  CATMQ487_r00080: 23S ribosomal RNA [K01980]
  CATMQ487_r00010: 5S ribosomal RNA [K01985]
  CATMQ487_r00060: 5S ribosomal RNA [K01985]
  CATMQ487_r00070: 5S ribosomal RNA [K01985]
  rpsA (CATMQ487_45670): (GenBank) 30S ribosomal protein S1 [K02945]
  rpsB (CATMQ487_36750): (GenBank) 30S ribosomal protein S2 [K02967]
  CATMQ487_07060: hypothetical protein [K02982]
  rpsD (CATMQ487_51320): (GenBank) 30S ribosomal protein S4 [K02986]
  rpsE (CATMQ487_51380): (GenBank) 30S ribosomal protein S5 [K02988]
  rpsF (CATMQ487_36500): (GenBank) 30S ribosomal protein S6 [K02990]
  rpsG (CATMQ487_10600): (GenBank) 30S ribosomal protein S7 [K02992]
  rpsH (CATMQ487_51410): (GenBank) 30S ribosomal protein S8 [K02994]
  rpsI (CATMQ487_13340): (GenBank) 30S ribosomal protein S9 [K02996]
  rpsJ (CATMQ487_10570): (GenBank) 30S ribosomal protein S10 [K02946]
  rpsK (CATMQ487_51330): (GenBank) 30S ribosomal protein S11 [K02948]
  rpsL (CATMQ487_10610): (GenBank) 30S ribosomal protein S12 [K02950]
  rpsM (CATMQ487_51340): (GenBank) 30S ribosomal protein S13 [K02952]
  rpsN (CATMQ487_51420): (GenBank) 30S ribosomal protein S14 [K02954]
  rpsO (CATMQ487_15580): (GenBank) 30S ribosomal protein S15 [K02956]
  rpsP (CATMQ487_47370): (GenBank) 30S ribosomal protein S16 [K02959]
  rpsQ (CATMQ487_07090): (GenBank) 30S ribosomal protein S17 [K02961]
  rpsR (CATMQ487_36470): (GenBank) 30S ribosomal protein S18 [K02963]
  rpsS (CATMQ487_07040): (GenBank) 30S ribosomal protein S19 [K02965]
  CATMQ487_47470: hypothetical protein [K02968]
  rpsU3 (CATMQ487_19600): (GenBank) 30S ribosomal protein S21 3 [K02970]
  rplA (CATMQ487_10510): (GenBank) 50S ribosomal protein L1 [K02863]
  rplB (CATMQ487_07030): (GenBank) 50S ribosomal protein L2 [K02886]
  rplC (CATMQ487_07000): (GenBank) 50S ribosomal protein L3 [K02906]
  rplD (CATMQ487_07010): (GenBank) 50S ribosomal protein L4 [K02926]
  rplE (CATMQ487_51430): (GenBank) 50S ribosomal protein L5 [K02931]
  rplF (CATMQ487_51400): (GenBank) 50S ribosomal protein L6 [K02933]
  rplI (CATMQ487_36460): (GenBank) 50S ribosomal protein L9 [K02939]
  rplJ (CATMQ487_10520): (GenBank) 50S ribosomal protein L10 [K02864]
  rplK (CATMQ487_10500): (GenBank) 50S ribosomal protein L11 [K02867]
  rplL (CATMQ487_10530): (GenBank) 50S ribosomal protein L7/L12 [K02935]
  rplM (CATMQ487_13330): (GenBank) 50S ribosomal protein L13 [K02871]
  rplN (CATMQ487_51450): (GenBank) 50S ribosomal protein L14 [K02874]
  rplO (CATMQ487_51360): (GenBank) 50S ribosomal protein L15 [K02876]
  rplP (CATMQ487_07070): (GenBank) 50S ribosomal protein L16 [K02878]
  CATMQ487_21430: hypothetical protein [K02879]
  rplQ (CATMQ487_51300): (GenBank) 50S ribosomal protein L17 [K02879]
  rplR (CATMQ487_51390): (GenBank) 50S ribosomal protein L18 [K02881]
  rplS (CATMQ487_47340): (GenBank) 50S ribosomal protein L19 [K02884]
  rplT (CATMQ487_26840): (GenBank) 50S ribosomal protein L20 [K02887]
  rplU (CATMQ487_47830): (GenBank) 50S ribosomal protein L21 [K02888]
  rplV (CATMQ487_07050): (GenBank) 50S ribosomal protein L22 [K02890]
  rplW (CATMQ487_07020): (GenBank) 50S ribosomal protein L23 [K02892]
  rplX (CATMQ487_51440): (GenBank) 50S ribosomal protein L24 [K02895]
  rplY (CATMQ487_10820): (GenBank) 50S ribosomal protein L25 [K02897]
  rpmA (CATMQ487_47820): (GenBank) 50S ribosomal protein L27 [K02899]
  rpmB (CATMQ487_44860): (GenBank) 50S ribosomal protein L28 [K02902]
  rpmC (CATMQ487_07080): (GenBank) 50S ribosomal protein L29 [K02904]
  rpmD (CATMQ487_51370): (GenBank) 50S ribosomal protein L30 [K02907]
  rpmE2 (CATMQ487_36250): (GenBank) 50S ribosomal protein L31 type B [K02909]
  rpmF (CATMQ487_12960): (GenBank) 50S ribosomal protein L32 [K02911]
  rpmG (CATMQ487_44870): (GenBank) 50S ribosomal protein L33 [K02913]
  rpmH (CATMQ487_01500): (GenBank) 50S ribosomal protein L34 [K02914]
  rpmI (CATMQ487_26850): (GenBank) 50S ribosomal protein L35 [K02916]

The pathway described above: Ribosome - Sphaerotilus microaerophilus
KEGG pathway smio03010
Class: Genetic Information Processing > Translation
